Pathway: Porphyrin metabolism - Pleomorphomonas sp. SM30
KEGG pathway pleo00860
Organism: Pleomorphomonas sp. SM30 (Prokaryotes > Bacteria > Alphaproteobacteria > Pleomorphomonas)
Projected from a reference pathway through KEGG orthologs, so not all of it need apply to this organism.
Class: Metabolism > Metabolism of cofactors and vitamins

## Cobalamin biosynthesis, aerobic, uroporphyrinogen III => precorrin 2 => cobyrinate a,c-diamide (module M00925, partly present)
Step 1: Uroporphyrinogen III => Precorrin 2. 2 S-Adenosyl-L-methionine + Uroporphyrinogen III <=> 2 S-Adenosyl-L-homocysteine + Precorrin 2 (R03194, EC 2.1.1.107). Catalysed by uroporphyrin-III C-methyltransferase / precorrin-2 dehydrogenase / sirohydrochlorin ferrochelatase: cysG (OHA_1_02052).
Step 2: Precorrin 2 => Precorrin 3A. S-Adenosyl-L-methionine + Precorrin 2 <=> S-Adenosyl-L-homocysteine + Precorrin 3A + H+ (R03948, EC 2.1.1.130). Catalysed by precorrin-2/cobalt-factor-2 C20-methyltransferase: cobI (OHA_1_04102).
Step 3: Precorrin 3A => Precorrin 3B. Precorrin 3A + Oxygen + NADH + H+ <=> Precorrin 3B + NAD+ + H2O (R05217, EC 1.14.13.83). Catalysed by precorrin-3B synthase: OHA_1_04104.
Step 4: Precorrin 3B => Precorrin 4. S-Adenosyl-L-methionine + Precorrin 3B <=> S-Adenosyl-L-homocysteine + Precorrin 4 (R05180, EC 2.1.1.131). Catalysed by precorrin-3B C17-methyltransferase / cobalt-factor III methyltransferase: cobJ (OHA_1_04101).
Step 5: Precorrin 4 => Precorrin 5. S-Adenosyl-L-methionine + Precorrin 4 <=> S-Adenosyl-L-homocysteine + Precorrin 5 (R05181, EC 2.1.1.133). Catalysed by precorrin-4/cobalt-precorrin-4 C11-methyltransferase: cobM (OHA_1_04097).
Step 6: Precorrin 5 => Precorrin 6X. Precorrin 6X + Acetate + S-Adenosyl-L-homocysteine <=> Precorrin 5 + S-Adenosyl-L-methionine + H2O (R05219, EC 2.1.1.152). Catalysed by precorrin-6A synthase: OHA_1_04094.
Step 7: Precorrin 6X => Precorrin 6Y. Precorrin 6Y + NADP+ <=> Precorrin 6X + NADPH + H+ (R05150, EC 1.3.1.54). Catalysed by precorrin-6A/cobalt-precorrin-6A reductase: cobK (OHA_1_04100).
Step 8: Precorrin 6Y => Precorrin 8X. 2 S-Adenosyl-L-methionine + Precorrin 6Y <=> 2 S-Adenosyl-L-homocysteine + Precorrin 8X + CO2 (R05149, EC 2.1.1.132). Catalysed by precorrin-6B C5,15-methyltransferase / cobalt-precorrin-6B C5,C15-methyltransferase: cobL (OHA_1_04099).
Step 9: Precorrin 8X <=> Hydrogenobyrinate (R05177, EC 5.4.99.61). Catalysed by precorrin-8X/cobalt-precorrin-8 methylmutase: cobH (OHA_1_04103).
Step 10: Hydrogenobyrinate => Hydrogenobyrinate a,c diamide. Hydrogenobyrinate + 2 L-Glutamine + 2 ATP + 2 H2O <=> Hydrogenobyrinate a,c diamide + 2 Orthophosphate + 2 L-Glutamate + 2 ADP (R05224, EC 6.3.5.9). Catalysed by cobyrinic acid a,c-diamide synthase: cobB (OHA_1_04096).
Step 11: Hydrogenobyrinate a,c diamide => Cob(II)yrinate a,c diamide. Hydrogenobyrinate a,c diamide + Cobalt ion + ATP + H2O <=> Cob(II)yrinate a,c diamide + Orthophosphate + ADP + H+ (R05227, EC 6.6.1.2). Catalysed by cobaltochelatase CobN: cobN (OHA_1_04105); cobaltochelatase CobS: cobS_2 (OHA_1_02650); cobaltochelatase CobT: cobT (OHA_1_02651).

## Cobalamin biosynthesis, anaerobic, uroporphyrinogen III => sirohydrochlorin => cobyrinate a,c-diamide (module M00924, partly present)
Step 1: Uroporphyrinogen III => Precorrin 2. Reaction R03194 (cysG), as in step 1 of module M00925.
Step 2: Precorrin 2 => Sirohydrochlorin. Precorrin 2 + NAD+ <=> Sirohydrochlorin + NADH + H+ (R03947, EC 1.3.1.76). Catalysed by uroporphyrin-III C-methyltransferase / precorrin-2 dehydrogenase / sirohydrochlorin ferrochelatase: cysG.
Step 3: Sirohydrochlorin => Cobalt-sirohydrochlorin. Reaction R05807. No gene is listed for this step.
Step 4: Cobalt-sirohydrochlorin => Cobalt-factor III. Cobalt-sirohydrochlorin + S-Adenosyl-L-methionine <=> Cobalt-factor III + S-Adenosyl-L-homocysteine (R05808, EC 2.1.1.151). Catalysed by precorrin-2/cobalt-factor-2 C20-methyltransferase: cobI.
Step 5: Cobalt-factor III => Cobalt-precorrin 4. S-Adenosyl-L-methionine + Cobalt-factor III + Reduced acceptor <=> S-Adenosyl-L-homocysteine + Cobalt-precorrin 4 + Acceptor (R11580, EC 2.1.1.272). Catalysed by precorrin-3B C17-methyltransferase / cobalt-factor III methyltransferase: cobJ.
Step 6: Cobalt-precorrin 4 => Cobalt-precorrin 5A. Cobalt-precorrin 4 + S-Adenosyl-L-methionine <=> Cobalt-precorrin 5A + S-Adenosyl-L-homocysteine (R05810, EC 2.1.1.271). Catalysed by precorrin-4/cobalt-precorrin-4 C11-methyltransferase: cobM.
Step 7: Cobalt-precorrin 5A => Cobalt-precorrin 5B. Cobalt-precorrin 5A + H2O <=> Cobalt-precorrin 5B + Acetaldehyde (R07772, EC 3.7.1.12). Catalysed by cobalt-precorrin 5A hydrolase: OHA_1_04098.
Step 8: Cobalt-precorrin 5B => Cobalt-precorrin 6. Reaction R07773. No gene is listed for this step.
Step 9: Cobalt-precorrin 6 => Cobalt-dihydro-precorrin 6. Cobalt-precorrin 6 + NADH + H+ <=> Cobalt-dihydro-precorrin 6 + NAD+ (R05812, EC 1.3.1.106). Catalysed by precorrin-6A/cobalt-precorrin-6A reductase: cobK.
Step 10: Cobalt-dihydro-precorrin 6 => Cobalt-precorrin 7. Cobalt-dihydro-precorrin 6 + S-Adenosyl-L-methionine <=> Cobalt-precorrin 7 + S-Adenosyl-L-homocysteine + CO2 (R07774, EC 2.1.1.196). Catalysed by precorrin-6B C5,15-methyltransferase / cobalt-precorrin-6B C5,C15-methyltransferase: cobL.
Step 11: Cobalt-precorrin 7 => Cobalt-precorrin 8. Cobalt-precorrin 7 + S-Adenosyl-L-methionine <=> Cobalt-precorrin 8 + S-Adenosyl-L-homocysteine (R07775, EC 2.1.1.289). Catalysed by precorrin-6B C5,15-methyltransferase / cobalt-precorrin-6B C5,C15-methyltransferase: cobL.
Step 12: Cobalt-precorrin 8 <=> Cobyrinate (R05814, EC 5.4.99.60). Catalysed by precorrin-8X/cobalt-precorrin-8 methylmutase: cobH.
Step 13: Cobyrinate => Cob(II)yrinate a,c diamide. Cobyrinate + 2 L-Glutamine + 2 ATP + 2 H2O <=> Cob(II)yrinate a,c diamide + 2 L-Glutamate + 2 ADP + 2 Orthophosphate (R05815, EC 6.3.5.11). Catalysed by cobyrinic acid a,c-diamide synthase: cobB.

## Heme biosynthesis, plants and bacteria, glutamate => heme (module M00121, partly present)
Step 1: L-Glutamate => L-Glutamyl-tRNA(Glu). tRNA(Glu) + L-Glutamate + ATP <=> L-Glutamyl-tRNA(Glu) + Diphosphate + AMP (R05578, EC 6.1.1.17). Catalysed by glutamyl-tRNA synthetase: gltX_2 (OHA_1_03208).
Step 2: L-Glutamyl-tRNA(Glu) => (S)-4-Amino-5-oxopentanoate. Reaction R04109. No gene is listed for this step.
Step 3: (S)-4-Amino-5-oxopentanoate => 5-Aminolevulinate. 5-Aminolevulinate <=> (S)-4-Amino-5-oxopentanoate (R02272, EC 5.4.3.8). Catalysed by glutamate-1-semialdehyde 2,1-aminomutase: hemL1 (OHA_1_02982).
Step 4: 5-Aminolevulinate => Porphobilinogen. 2 5-Aminolevulinate <=> Porphobilinogen + 2 H2O (R00036, EC 4.2.1.24). Catalysed by porphobilinogen synthase: hemB (OHA_1_01187).
Step 5: Porphobilinogen => Hydroxymethylbilane. 4 Porphobilinogen + H2O <=> Hydroxymethylbilane + 4 Ammonia (R00084, EC 2.5.1.61). Catalysed by hydroxymethylbilane synthase: hemC (OHA_1_03080).
Step 6: Hydroxymethylbilane => Uroporphyrinogen III. Hydroxymethylbilane <=> Uroporphyrinogen III + H2O (R03165, EC 4.2.1.75). Catalysed by uroporphyrinogen-III synthase: OHA_1_03079.
Step 7: Uroporphyrinogen III => Coproporphyrinogen III. Uroporphyrinogen III <=> Coproporphyrinogen III + 4 CO2 (R03197, EC 4.1.1.37). Catalysed by uroporphyrinogen decarboxylase: hemE (OHA_1_02999).
Step 8: Coproporphyrinogen III => Protoporphyrinogen IX. Coproporphyrinogen III + Oxygen <=> Protoporphyrinogen IX + 2 CO2 + 2 H2O (R03220, EC 1.3.3.3). Catalysed by coproporphyrinogen III oxidase: hemF (OHA_1_01973). Alternatively: Coproporphyrinogen III + 2 S-Adenosyl-L-methionine <=> Protoporphyrinogen IX + 2 CO2 + 2 L-Methionine + 2 5'-Deoxyadenosine (R06895, EC 1.3.98.3). Catalysed by oxygen-independent coproporphyrinogen III oxidase: hemN_2 (OHA_1_03791).
Step 9: Protoporphyrinogen IX => Protoporphyrin. Protoporphyrinogen IX + 3 Acceptor <=> Protoporphyrin + 3 Reduced acceptor (R12605, EC 1.3.99.-). Catalysed by protoporphyrinogen IX oxidase: OHA_1_03000.
Step 10: Protoporphyrin => Heme. Protoporphyrin + Fe2+ <=> Heme + 2 H+ (R00310, EC 4.98.1.1). Catalysed by protoporphyrin/coproporphyrin ferrochelatase: hemH (OHA_1_03492).

## Cobalamin biosynthesis, cobyrinate a,c-diamide => cobalamin (module M00122, partly present)
Step 1: Cob(II)yrinate a,c diamide => Adenosyl cobyrinate a,c diamide. 2 ATP + 2 Cob(II)yrinate a,c diamide + [Reduced NADPH---hemoprotein reductase] <=> 2 Triphosphate + 2 Adenosyl cobyrinate a,c diamide + [Oxidized NADPH---hemoprotein reductase] (R12184, EC 2.5.1.17). Catalysed by cob(I)alamin adenosyltransferase: OHA_1_02729; cob(I)alamin adenosyltransferase: cobO (OHA_1_04109).
Step 2: Adenosyl cobyrinate a,c diamide => Adenosyl cobyrinate hexaamide. Adenosyl cobyrinate a,c diamide + 4 L-Glutamine + 4 ATP + 4 H2O <=> Adenosyl cobyrinate hexaamide + 4 L-Glutamate + 4 Orthophosphate + 4 ADP (R05225, EC 6.3.5.10). Catalysed by adenosylcobyric acid synthase: cobQ (OHA_1_04110).
Step 3: Adenosyl cobyrinate hexaamide => Adenosyl cobinamide. ATP + Adenosyl cobyrinate hexaamide + (R)-1-Aminopropan-2-ol <=> ADP + Orthophosphate + Adenosyl cobinamide (R07302, EC 6.3.1.10). Catalysed by adenosylcobinamide-phosphate synthase: OHA_1_04111.
Step 4: Adenosyl cobinamide => Adenosyl cobinamide phosphate. Adenosyl cobinamide + ATP <=> Adenosyl cobinamide phosphate + ADP (R05221, EC 2.7.1.156). Catalysed by adenosylcobinamide kinase / adenosylcobinamide-phosphate guanylyltransferase: cobP (OHA_1_02009). Alternatively: Adenosyl cobinamide + GTP <=> Adenosyl cobinamide phosphate + GDP (R06558, EC 2.7.1.156). Catalysed by adenosylcobinamide kinase / adenosylcobinamide-phosphate guanylyltransferase: cobP.
  Alternative to steps 3-4: Adenosyl cobyrinate hexaamide => Adenosyl cobinamide phosphate. Adenosyl cobyrinate hexaamide + D-1-Aminopropan-2-ol O-phosphate + ATP <=> Adenosyl cobinamide phosphate + ADP + Orthophosphate (R06529, EC 6.3.1.10). Catalysed by adenosylcobinamide-phosphate synthase: OHA_1_04111.
Step 5: Adenosyl cobinamide phosphate => Adenosine-GDP-cobinamide. Adenosyl cobinamide phosphate + GTP <=> Adenosine-GDP-cobinamide + Diphosphate (R05222, EC 2.7.7.62). Catalysed by adenosylcobinamide kinase / adenosylcobinamide-phosphate guanylyltransferase: cobP.
Step 6: New starting compound: Dimethylbenzimidazole => N1-(5-Phospho-alpha-D-ribosyl)-5,6-dimethylbenzimidazole. Nicotinate D-ribonucleotide + Dimethylbenzimidazole <=> Nicotinate + N1-(5-Phospho-alpha-D-ribosyl)-5,6-dimethylbenzimidazole + H+ (R04148, EC 2.4.2.21). Catalysed by nicotinate-nucleotide--dimethylbenzimidazole phosphoribosyltransferase: cobU (OHA_1_01447).
Step 7: N1-(5-Phospho-alpha-D-ribosyl)-5,6-dimethylbenzimidazole => alpha-Ribazole. Reaction R04594. No gene is listed for this step.
Step 8: Adenosine-GDP-cobinamide + alpha-Ribazole => Cobamide coenzyme. Cobamide coenzyme + GMP <=> Adenosine-GDP-cobinamide + alpha-Ribazole (R05223, EC 2.7.8.26). Catalysed by adenosylcobinamide-GDP ribazoletransferase: cobS_1 (OHA_1_01448).

## Further reactions
  Coproporphyrin III => Fe-coproporphyrin III. Fe-coproporphyrin III + 2 H+ <=> Coproporphyrin III + Fe2+ (R11329, EC 4.99.1.9). Catalysed by protoporphyrin/coproporphyrin ferrochelatase: hemH.
  Glycine => 5-Aminolevulinate. Succinyl-CoA + Glycine <=> 5-Aminolevulinate + CoA + CO2 (R00830, EC 2.3.1.37). Catalysed by 5-aminolevulinate synthase: hemA (OHA_1_03808).
  Sirohydrochlorin => Siroheme. Siroheme + 2 H+ <=> Fe2+ + Sirohydrochlorin (R02864, EC 4.99.1.4). Catalysed by uroporphyrin-III C-methyltransferase / precorrin-2 dehydrogenase / sirohydrochlorin ferrochelatase: cysG.
  Cob(I)yrinate a,c diamide => Adenosyl cobyrinate a,c diamide. Cob(I)yrinate a,c diamide + ATP <=> Adenosyl cobyrinate a,c diamide + Triphosphate (R05220, EC 2.5.1.17). Catalysed by cob(I)alamin adenosyltransferase: OHA_1_02729; cob(I)alamin adenosyltransferase: cobO.
  Uroporphyrinogen I => Coproporphyrinogen I. Uroporphyrinogen I <=> Coproporphyrinogen I + 4 CO2 (R04972, EC 4.1.1.37). Catalysed by uroporphyrinogen decarboxylase: hemE.
  Fe2+ => Fe3+. Oxygen + 4 Fe2+ + 4 H+ <=> 4 Fe3+ + 2 H2O (R00078, EC 1.16.3.1). Catalysed by bacterioferritin: bfr (OHA_1_03213).
  Heme => Heme O. Heme + H2O + trans,trans-Farnesyl diphosphate <=> Heme O + Diphosphate (R07411, EC 2.5.1.141). Catalysed by heme o synthase: ctaB (OHA_1_01838).
  Heme O => Heme A. Heme O + H2O + 2 Acceptor <=> Heme A + 2 Reduced acceptor (R07412, EC 1.17.99.9). Catalysed by heme a synthase: ctaA (OHA_1_01073).
  Heme => Biliverdin-IX-delta + Fe2+. Heme + 3 Reduced acceptor + 3 Oxygen <=> Biliverdin-IX-delta + CO + Fe2+ + 3 Acceptor + 3 H2O (R11816, EC 1.14.99.58). Catalysed by heme oxygenase (biliverdin-IX-beta and delta-forming): OHA_1_01865.
  Heme => Biliverdin-IX-beta + Fe2+. Heme + 3 Reduced acceptor + 3 Oxygen <=> Biliverdin-IX-beta + CO + Fe2+ + 3 Acceptor + 3 H2O (R11817, EC 1.14.99.58). Catalysed by heme oxygenase (biliverdin-IX-beta and delta-forming): OHA_1_01865.
  Cob(I)alamin => Cobamide coenzyme. ATP + Cob(I)alamin <=> Triphosphate + Cobamide coenzyme (R01492, EC 2.5.1.17). Catalysed by cob(I)alamin adenosyltransferase: OHA_1_02729; cob(I)alamin adenosyltransferase: cobO.
  Cobinamide => Adenosyl cobinamide. ATP + Cobinamide <=> Triphosphate + Adenosyl cobinamide (R07268, EC 2.5.1.17). Catalysed by cob(I)alamin adenosyltransferase: OHA_1_02729; cob(I)alamin adenosyltransferase: cobO.
